Purine metabolism in Micromonospora inositola DSM 43819
Subsystem of EMBL GEMs Micromonospora inositola DSM 43819, a genome-scale metabolic model of Micromonospora inositola DSM 43819. It holds 4 reactions and 3 genes.
The model file names no subsystems; reactions are grouped by the subsystem or pathway that their identifiers have in BiGG, VMH, KEGG or MetaCyc, so a group may be only a fragment of its pathway.

reaction | equation | compartment | EC | gene rule | PMID
AICART2 | 5-Amino-1-(5-Phospho-D-ribosyl)imidazole-4-carboxamide + ATP + Formate => ADP + 5-Formamido-1-(5-phospho-D-ribosyl)imidazole-4-carboxamide + Phosphate | cytosol | 6.3.4.23 | - | -
ALLTNt2r: Allantoin transport in via proton symport | Allantoin [extracellular space] + H+ [extracellular space] <=> Allantoin [cytosol] + H+ [cytosol] | several | - | WP_089014231.1 | -
GNNUC: Gnnuc | Guanosine + H2O => Guanine + D-Ribose | cytosol | 3.2.2.8 | WP_089014476.1 | -
NDPK9: Nucleoside diphosphate kinase  ATPIDP | ATP + IDP => ADP + ITP | cytosol | 2.7.4.6 | WP_089012974.1 | -

Genes: WP_089014231.1, WP_089014476.1, WP_089012974.1